Oxidative phosphorylation - Pseudomonas poae
KEGG pathway ppz00190
Organism: Pseudomonas poae (Prokaryotes > Bacteria > other Gammaproteobacteria > Pseudomonas)
Projected from a reference pathway through KEGG orthologs, so not all of it need apply to this organism.
Class: Metabolism > Energy metabolism

Reactions
* Succinate + Quinone => Fumarate + Hydroquinone. Quinone + Succinate <=> Hydroquinone + Fumarate (R02164, EC 1.3.5.1). Catalysed by succinate dehydrogenase flavoprotein subunit: sdhA (H045_05305); succinate dehydrogenase iron-sulfur subunit: sdhB (H045_05310); succinate dehydrogenase cytochrome b subunit: H045_05295; succinate dehydrogenase membrane anchor subunit: H045_05300.
* Ubiquinone + NADH + H+ => Ubiquinol + NAD+. Ubiquinone + NADH + H+ + 4 H+ <=> Ubiquinol + NAD+ + 4 H+ (R11945, EC 7.1.1.2). Catalysed by NADH-quinone oxidoreductase subunit A: H045_11280; NADH-quinone oxidoreductase subunit B: H045_11285; NADH-quinone oxidoreductase subunit E: H045_11295; NADH-quinone oxidoreductase subunit F: H045_11300; NADH-quinone oxidoreductase subunit G: H045_11305; NADH-quinone oxidoreductase subunit H: H045_11310; NADH-quinone oxidoreductase subunit I: H045_11315; NADH-quinone oxidoreductase subunit J: H045_11320; NADH-quinone oxidoreductase subunit K: H045_11325; NADH-quinone oxidoreductase subunit L: H045_11330; NADH-quinone oxidoreductase subunit M: H045_11335; NADH-quinone oxidoreductase subunit N: H045_11340; NADH-quinone oxidoreductase subunit C/D: H045_11290.

Other genes on the map
* H045_00740: NADH dehydrogenase [K03885; EC 1.6.5.9]
* H045_01000: ubiquinol-cytochrome c reductase, iron-sulfur subunit [K00411; EC 7.1.1.8]
* H045_01005: ubiquinol-cytochrome c reductase, cytochrome b [K00412]
* H045_01010: ubiquinol-cytochrome c reductase cytochrome c1 subunit [K00413]
* H045_16365: protoheme IX farnesyltransferase [K02257; EC 2.5.1.141]
* H045_09090: cytochrome o ubiquinol oxidase subunit IV [K02300]
* H045_16370: cytochrome o ubiquinol oxidase subunit IV [K02300]
* H045_21405: cytochrome C oxidase assembly protein [K02258]
* H045_13625: cbb3-type cytochrome c oxidase subunit I [K00404; EC 7.1.1.9]
* H045_13630: cbb3-type cytochrome c oxidase subunit II [K00405]
* H045_13635: cytochrome c oxidase, cbb3-type, CcoQ subunit [K00407]
* H045_13640: cytochrome c oxidase, cbb3-type subunit III [K00406]
* H045_09085: cytochrome o ubiquinol oxidase subunit III [K02299]
* H045_16375: cytochrome o ubiquinol oxidase subunit III [K02299]
* H045_09080: cytochrome o ubiquinol oxidase subunit I [K02298; EC 7.1.1.3]
* H045_16380: cytochrome o ubiquinol oxidase subunit I [K02298; EC 7.1.1.3]
* H045_09075: cytochrome o ubiquinol oxidase subunit II [K02297; EC 7.1.1.3]
* H045_16385: cytochrome o ubiquinol oxidase subunit II [K02297; EC 7.1.1.3]
* H045_17185: cytochrome d ubiquinol oxidase, subunit I [K00425; EC 7.1.1.7]
* H045_17180: cytochrome d ubiquinol oxidase, subunit II [K00426; EC 7.1.1.7]
* H045_04110: hypothetical protein [K08738]
* H045_16320: cytochrome c, class I [K08738]
* H045_20960: F0F1 ATP synthase subunit alpha [K02111; EC 7.1.2.2, 7.2.2.1]
* H045_20950: F0F1 ATP synthase subunit beta [K02112; EC 7.1.2.2, 7.2.2.1]
* H045_20955: F0F1 ATP synthase subunit gamma [K02115]
* H045_20965: F0F1 ATP synthase subunit delta [K02113]
* atpC (H045_20945): F0F1 ATP synthase subunit epsilon [K02114]
* H045_20980: F0F1 ATP synthase subunit A [K02108]
* H045_20970: F0F1 ATP synthase subunit B [K02109]
* H045_20975: F0F1 ATP synthase subunit C [K02110]
* H045_17640: inorganic pyrophosphatase [K01507; EC 3.6.1.1]
* H045_19890: polyphosphate kinase [K00937; EC 2.7.4.1]
* H045_08220: hypothetical protein [K22468; EC 2.7.4.34]

Compounds on the reference map, across all species
H2O; ATP; NAD+; NADH; Oxygen; ADP; Orthophosphate; Diphosphate; Succinate; H+; Fumarate; Triphosphate

Modules complete in this genome
* Cytochrome c oxidase, cbb3-type (M00156)
* NADH:quinone oxidoreductase, prokaryotes (M00144)
* Succinate dehydrogenase, prokaryotes (M00149)
* Cytochrome bc1 complex respiratory unit (M00151)
* Cytochrome o ubiquinol oxidase (M00417)
* F-type ATPase, prokaryotes and chloroplasts (M00157)
